Pathway: Vancomycin resistance - Erwinia rhapontici
KEGG pathway erp01502
Organism: Erwinia rhapontici (Prokaryotes > Bacteria > Enterobacteria > Erwinia)
Projected from a reference pathway through KEGG orthologs, so not all of it need apply to this organism.
Class: Human Diseases > Drug resistance: antimicrobial

[Genes]
* mraY (LJN55_19395): phospho-N-acetylmuramoyl-pentapeptide-transferase [K01000; EC 2.7.8.13]
* dadX (LJN55_13015): alanine racemase [K01775; EC 5.1.1.1]
* murF (LJN55_19400): UDP-N-acetylmuramoyl-tripeptide--D-alanyl-D-alanine ligase [K01929; EC 6.3.2.10]
* murG (LJN55_19380): UDP-N-acetylglucosamine--N-acetylmuramyl-(pentapeptide) pyrophosphoryl-undecaprenol N-acetylglucosamine transferase [K02563; EC 2.4.1.227]
